MapMan bin: Chromatin organisation > histone chaperone activities > HIRA histone chaperone complex
Species: Miscanthus sinensis
Database: MapMan bin assignment (PLAZA 5.0)
Identifier: 12.2.3
Parent bin: Chromatin organisation > histone chaperone activities
Child terms with annotated genes: Chromatin organisation > histone chaperone activities > HIRA histone chaperone complex > component HIRA (6); Chromatin organisation > histone chaperone activities > HIRA histone chaperone complex > component UBN (1); Chromatin organisation > histone chaperone activities > HIRA histone chaperone complex > component CABIN1 (2)

Chromatin organisation > histone chaperone activities > HIRA histone chaperone complex > component HIRA (6):
Misin02G049200, Misin03G120700, Misin04G127000, Misin05G039000, Misin06G033300, MisinT306800

Chromatin organisation > histone chaperone activities > HIRA histone chaperone complex > component UBN (1):
Misin06G348800

Chromatin organisation > histone chaperone activities > HIRA histone chaperone complex > component CABIN1 (2):
Misin01G123200 Misin02G111400
